Organism: Geosporobacter subterraneus DSM 17957. Proteins placed by automatic annotation (unreviewed entries).

Sub-pathway: L-cysteine from L-serine
Step 1 of 2: serine O-acetyltransferase (EC 2.3.1.30). Genes: SAMN02745975_01945 (A0A1M6IRU5)
  L-serine + acetyl-CoA = O-acetyl-L-serine + CoA [RHEA:24560]
Step 2 of 2: cysteine synthase (EC 2.5.1.47). Genes: SAMN02745975_01736 (A0A1M6I6M0)
  O-acetyl-L-serine + hydrogen sulfide = L-cysteine + acetate [RHEA:14829]

Pathway: L-cysteine biosynthesis (amino-acid biosynthesis) in Geosporobacter subterraneus DSM 17957.
